# Solute transport > primary active transport > VHP PPase family > proton-translocating pyrophosphatase (VHP1)

Organism: Oryza sativa Kitaake
Source: MapMan bin assignment (PLAZA 5.0)

Genes assigned to this bin (6):
OsKitaake01g156500, OsKitaake02g066000, OsKitaake02g371800, OsKitaake05g043600, OsKitaake06g054800, OsKitaake06g230700

Identifier: 24.1.4.1
Parent bin: Solute transport > primary active transport > VHP PPase family
